Phenylacetate degradation in Corynebacterium stationis

Class: Aromatic compound metabolism. Proteins placed by automatic annotation (unreviewed entries).

Member: phenylacetate--CoA ligase (EC 6.2.1.30). Genes: AYJ05_11020 (A0A177I8B2)
  2-phenylacetate + ATP + CoA = phenylacetyl-CoA + AMP + diphosphate [RHEA:20956]
